Biotin biosynthesis in Acidihalobacter prosperus

Class: Cofactor biosynthesis. Proteins placed by automatic annotation (unreviewed entries).

Sub-pathway: 7,8-diaminononanoate from 8-amino-7-oxononanoate (SAM route)
Step 1 of 1: adenosylmethionine--8-amino-7-oxononanoate transaminase (EC 2.6.1.62). Genes: bioA (Thpro_020626, A0A1A6C8N5)
  (8S)-8-amino-7-oxononanoate + S-adenosyl-L-methionine = S-adenosyl-4-methylsulfanyl-2-oxobutanoate + (7R,8S)-7,8-diammoniononanoate [RHEA:16861]

Sub-pathway: biotin from 7,8-diaminononanoate
Step 1 of 2: dethiobiotin synthase (EC 6.3.3.3). Genes: bioD (Thpro_022366, A0A1A6C0M7)
  (7R,8S)-7,8-diammoniononanoate + CO2 + ATP = (4R,5S)-dethiobiotin + ADP + phosphate + 3 H(+) [RHEA:15805]
  (7R,8S)-8-amino-7-(carboxyamino)nonanoate + ATP = (4R,5S)-dethiobiotin + ADP + phosphate + H(+) [RHEA:63684]
Step 2 of 2: biotin synthase (EC 2.8.1.6). Genes: bioB (Thpro_022539, A0A1A6C164)
  (4R,5S)-dethiobiotin + (sulfur carrier)-SH + 2 reduced [2Fe-2S]-[ferredoxin] + 2 S-adenosyl-L-methionine = (sulfur carrier)-H + biotin + 2 5'-deoxyadenosine + 2 L-methionine + 2 oxidized [2Fe-2S]-[ferredoxin] [RHEA:22060]

Not placed at a step:
Member: malonyl-[acyl-carrier protein] O-methyltransferase (EC 2.1.1.197). Genes: bioC (Thpro_022454, A0A1A6C0X6)
  malonyl-[ACP] + S-adenosyl-L-methionine = malonyl-[ACP] methyl ester + S-adenosyl-L-homocysteine [RHEA:17105]
Member: 8-amino-7-oxononanoate synthase (EC 2.3.1.47). Genes: bioF (Thpro_022540, A0A1A6C156)
  6-carboxyhexanoyl-[ACP] + L-alanine + H(+) = (8S)-8-amino-7-oxononanoate + holo-[ACP] + CO2 [RHEA:42288]
